UDP-N-acetyl-alpha-D-glucosamine biosynthesis in Edaphosphingomonas laterariae

Class: Nucleotide-sugar biosynthesis. Proteins placed by automatic annotation (unreviewed entries).

Sub-pathway: UDP-N-acetyl-alpha-D-glucosamine from N-acetyl-alpha-D-glucosamine 1-phosphate
Step 1 of 1: UDP-N-acetylglucosamine diphosphorylase (EC 2.7.7.23); glucosamine-1-phosphate N-acetyltransferase (EC 2.3.1.157). Genes: glmU (SAMN06295912_101155, A0A239BI83)
  N-acetyl-alpha-D-glucosamine 1-phosphate + UTP + H(+) = UDP-N-acetyl-alpha-D-glucosamine + diphosphate [RHEA:13509]
  alpha-D-glucosamine 1-phosphate + acetyl-CoA = N-acetyl-alpha-D-glucosamine 1-phosphate + CoA + H(+) [RHEA:13725]
